Transport, Outer Membrane Porin in Halomonas boliviensis LC1
Subsystem of EMBL GEMs Halomonas boliviensis LC1, a genome-scale metabolic model of Halomonas boliviensis LC1. It holds 162 reactions and 6 genes.
The model file names no subsystems; reactions are grouped by the subsystem or pathway that their identifiers have in BiGG, VMH, KEGG or MetaCyc, so a group may be only a fragment of its pathway.

1. 3 hydroxyphenylacetic acid transport via diffusion extracellular to periplasm
   3 Hydroxyphenylacetic acid [extracellular space] <-> 3 Hydroxyphenylacetic acid [periplasm]
   Genes: WP_007114499.1 or WP_007114536.1

2. 3-hydroxypropionate transport via diffusion (extracellular to periplasm)
   3-Hydroxypropanoate [extracellular space] <-> 3-Hydroxypropanoate [periplasm]
   Genes: WP_007114536.1

3. LalaDgluMdap (tripeptide) transport via diffusion (extracellular to periplasm)
   L-alanine-D-glutamate-meso-2,6-diaminoheptanedioate [extracellular space] <-> L-alanine-D-glutamate-meso-2,6-diaminoheptanedioate [periplasm]
   Genes: WP_007114536.1

4. 4-hydroxyphenylacetaldehyde transport via diffusion (extracellular to periplasm)
   4-Hydroxyphenylacetaldehyde [extracellular space] <-> 4-Hydroxyphenylacetaldehyde [periplasm]
   Genes: WP_007114536.1

5. LalaDgluMdapDala (pentapeptide) transport via diffusion (extracellular to periplasm)
   L-alanine-D-glutamate-meso-2,6-diaminoheptanedioate-D-alanine [extracellular space] <-> L-alanine-D-glutamate-meso-2,6-diaminoheptanedioate-D-alanine [periplasm]
   Genes: WP_007114536.1

6. 5-Dehydro-D-gluconate transport via diffusion (extracellular to periplasm)
   5-Dehydro-D-gluconate [extracellular space] <-> 5-Dehydro-D-gluconate [periplasm]
   Genes: WP_007114536.1

7. 4-aminobutyrate transport via diffusion (extracellular to periplasm)
   4-Aminobutanoate [extracellular space] <-> 4-Aminobutanoate [periplasm]
   Genes: WP_007114536.1

8. Acetoacetate transport via diffusion (extracellular to periplasm)
   Acetoacetate [extracellular space] <-> Acetoacetate [periplasm]
   Genes: WP_007114536.1

9. Acetaldehyde transport via diffusion (extracellular to periplasm)
   Acetaldehyde [extracellular space] <-> Acetaldehyde [periplasm]
   Genes: WP_007114536.1

10. O-Acetyl-L-serine transport via diffusion (extracellular to periplasm)
   O-Acetyl-L-serine [extracellular space] <-> O-Acetyl-L-serine [periplasm]
   Genes: WP_007114536.1

11. Acetate transport via diffusion (extracellular to periplasm)
   Acetate [extracellular space] <-> Acetate [periplasm]
   Genes: WP_007110996.1 or WP_007114348.1 or WP_007114536.1

12. Adenine transport via diffusion (extracellular to periplasm)
   Adenine [extracellular space] <-> Adenine [periplasm]
   Genes: WP_007114536.1

13. Agmatine transport via diffusion (extracellular to periplasm)
   Agmatine [extracellular space] <-> Agmatine [periplasm]
   Genes: WP_007114536.1

14. D-alanyl-D-alanine (DalaDala) transport via diffusion (extracellular to periplasm)
   D-Alanyl-D-alanine [extracellular space] <-> D-Alanyl-D-alanine [periplasm]
   Genes: WP_007114536.1

15. L-alanine transport via diffusion (extracellular to periplasm)
   L-Alanine [extracellular space] <-> L-Alanine [periplasm]
   Genes: WP_007114536.1

16. Allantoin transport via diffusion (extracellular to periplasm)
   Allantoin [extracellular space] <-> Allantoin [periplasm]
   Genes: WP_007114536.1

17. GlcNAc-anhMurNAc transport via diffusion (extracellular to periplasm)
   N-Acetyl-D-glucosamine(anhydrous)N-Acetylmuramic acid [extracellular space] <-> N-Acetyl-D-glucosamine(anhydrous)N-Acetylmuramic acid [periplasm]
   Genes: WP_007114536.1

18. L-arabinose transport via diffusion (extracellular to periplasm)
   L-Arabinose [extracellular space] <-> L-Arabinose [periplasm]
   Genes: WP_007114536.1

19. L-arginine transport via diffusion (extracellular to periplasm)
   L-Arginine [extracellular space] <-> L-Arginine [periplasm]
   Genes: WP_007114536.1

20. L-asparagine transport via diffusion (extracellular to periplasm)
   L-Asparagine [extracellular space] <-> L-Asparagine [periplasm]
   Genes: WP_007114536.1

21. Arsenite transport via diffusion (extracellular to periplasm)
   Arsenite [extracellular space] <-> Arsenite [periplasm]
   Genes: WP_007114536.1

22. L-aspartate transport via diffusion (extracellular to periplasm)
   L-Aspartate [extracellular space] <-> L-Aspartate [periplasm]
   Genes: WP_007114536.1

23. Butyrate transport via diffusion (extracellular to periplasm)
   Butyrate (n-C4:0) [extracellular space] <-> Butyrate (n-C4:0) [periplasm]
   Genes: WP_007110996.1 or WP_007114348.1 or WP_007114536.1

24. Calcium (Ca+2) transport via diffusion (extracellular to periplasm), EC 3.6.3.8
   Calcium [extracellular space] <-> Calcium [periplasm]
   Genes: WP_007110996.1 or WP_007114348.1 or WP_007114536.1

25. Cadmium (Cd+2) transport via diffusion (extracellular to periplasm)
   Cadmium [extracellular space] <-> Cadmium [periplasm]
   Genes: WP_007110996.1 or WP_007114348.1 or WP_007114536.1

26. L-Cysteinylglycine transport via diffusion (extracellular to periplasm)
   Cys-Gly [extracellular space] <-> Cys-Gly [periplasm]
   Genes: WP_007114536.1

27. Choline transport via diffusion (extracellular to periplasm)
   Choline [extracellular space] <-> Choline [periplasm]
   Genes: WP_007114536.1

28. Chitobiose transport via diffusion (extracellular to periplasm)
   N,N'-diacetylchitobiose [extracellular space] <-> N,N'-diacetylchitobiose [periplasm]
   Genes: WP_007114536.1

29. Citrate transport via diffusion (extracellular to periplasm)
   Citrate [extracellular space] <-> Citrate [periplasm]
   Genes: WP_007114536.1

30. Cellobiose transport transport via diffusion extracellular to periplasm
   Cellobiose [extracellular space] <-> Cellobiose [periplasm]
   Genes: WP_007114499.1 or WP_007114536.1

31. Cellobiose transport via permease
   Cellobiose [periplasm] -> Cellobiose [cytosol]

32. Chloride (Cl-1) transport via diffusion (extracellular to periplasm)
   Chloride [extracellular space] <-> Chloride [periplasm]
   Genes: WP_007110996.1 or WP_007114348.1 or WP_007114536.1

33. Chloramphenicol transport via diffusion (extracellular to periplasm)
   Chloramphenicol [extracellular space] <-> Chloramphenicol [periplasm]
   Genes: WP_007114536.1

34. CO2 transport via diffusion (extracellular to periplasm)
   CO2 [extracellular space] <-> CO2 [periplasm]
   Genes: WP_007110996.1 or WP_007114348.1 or WP_007114536.1

35. Cobalt (Co+2) transport via diffusion (extracellular to periplasm)
   Co2+ [extracellular space] <-> Co2+ [periplasm]
   Genes: WP_007110996.1 or WP_007114348.1 or WP_007114536.1

36. Cytosine transport via diffusion (extracellular to periplasm)
   Cytosine [extracellular space] <-> Cytosine [periplasm]
   Genes: WP_007114536.1

37. Copper (Cu+2) transport via diffusion (extracellular to periplasm)
   Cu2+ [extracellular space] <-> Cu2+ [periplasm]
   Genes: WP_007110996.1 or WP_007114348.1 or WP_007114536.1

38. Cyanate transport via diffusion (extracellular to periplasm)
   Cyanate [extracellular space] <-> Cyanate [periplasm]
   Genes: WP_007114536.1

39. D-cysteine transport via diffusion (extracellular to periplasm)
   D-Cysteine [extracellular space] <-> D-Cysteine [periplasm]
   Genes: WP_007114536.1

40. L-cysteine transport via diffusion (extracellular to periplasm)
   L-Cysteine [extracellular space] <-> L-Cysteine [periplasm]
   Genes: WP_007114536.1

41. Cytidine transport via diffusion (extracellular to periplasm)
   Cytidine [extracellular space] <-> Cytidine [periplasm]
   Genes: WP_007114536.1

42. D-Alanine transport via diffusion (extracellular to periplasm)
   D-Alanine [extracellular space] <-> D-Alanine [periplasm]
   Genes: WP_007114536.1

43. D-arabinose transport via diffusion (extracellular to periplasm)
   D Arabinose [extracellular space] <-> D Arabinose [periplasm]
   Genes: WP_007114499.1 or WP_007114536.1

44. Decanoate transport via diffusion (extracellular to periplasm)
   Decanoate (n-C10:0) [extracellular space] <-> Decanoate (n-C10:0) [periplasm]
   Genes: WP_007114536.1

45. Dihydroxyacetone transport via diffusion (extracellular to periplasm)
   Dihydroxyacetone [extracellular space] <-> Dihydroxyacetone [periplasm]
   Genes: WP_007114536.1

46. Dimethyl sulfoxide transport via diffusion (extracellular to periplasm)
   Dimethyl sulfoxide [extracellular space] <-> Dimethyl sulfoxide [periplasm]
   Genes: WP_007114536.1

47. Dimethyl sulfide transport via diffusion (extracellular to periplasm)
   Dimethyl sulfide [extracellular space] <-> Dimethyl sulfide [periplasm]
   Genes: WP_007114536.1

48. Doxorubicin transport via diffusion (extracellular to periplasm)
   Doxorubicin [extracellular space] <-> Doxorubicin [periplasm]
   Genes: WP_007114536.1

49. Ethanol transport via diffusion (extracellular to periplasm)
   Ethanol [extracellular space] <-> Ethanol [periplasm]
   Genes: WP_007110996.1 or WP_007114348.1 or WP_007114536.1

50. Formaldehyde transport via diffusion (extracellular to periplasm)
   Formaldehyde [extracellular space] <-> Formaldehyde [periplasm]
   Genes: WP_007114536.1

51. Iron (II) transport via diffusion (extracellular to periplasm)
   Fe2+ [extracellular space] <-> Fe2+ [periplasm]
   Genes: WP_007110996.1 or WP_007114348.1 or WP_007114536.1

52. Iron (III) transport via diffusion (extracellular to periplasm)
   Fe3+ [extracellular space] <-> Fe3+ [periplasm]
   Genes: WP_007110996.1 or WP_007114348.1 or WP_007114536.1

53. Formate transport via diffusion (extracellular to periplasm)
   Formate [extracellular space] <-> Formate [periplasm]
   Genes: WP_007110996.1 or WP_007114348.1 or WP_007114536.1

54. D-fructose transport via diffusion (extracellular to periplasm)
   D-Fructose [extracellular space] <-> D-Fructose [periplasm]
   Genes: WP_007114536.1

55. D-fructuronate transport via diffusion (extracellular)
   D-Fructuronate [extracellular space] <-> D-Fructuronate [periplasm]
   Genes: WP_007114536.1

56. Fumarate transport via diffusion (extracellular to periplasm)
   Fumarate [extracellular space] <-> Fumarate [periplasm]
   Genes: WP_007114536.1

57. Fusidic acid transport via diffusion (extracellular to periplasm)
   Fusidic acid [extracellular space] <-> Fusidic acid [periplasm]
   Genes: WP_007114536.1

58. Glycero-3-phosphocholine transport via diffusion (extracellular to periplasm)
   Sn-Glycero-3-phosphocholine [extracellular space] <-> Sn-Glycero-3-phosphocholine [periplasm]
   Genes: WP_007114536.1

59. Glycero-3-phosphoethanolamine transport via diffusion (extracellular to periplasm)
   Sn-Glycero-3-phosphoethanolamine [extracellular space] <-> Sn-Glycero-3-phosphoethanolamine [periplasm]
   Genes: WP_007114536.1

60. Glycerophoglycerol transport via diffusion (extracellular to periplasm)
   Glycerophosphoglycerol [extracellular space] <-> Glycerophosphoglycerol [periplasm]
   Genes: WP_007114536.1

61. Glycero-3-phospho-1-inositol transport via diffusion (extracellular to periplasm)
   Sn-Glycero-3-phospho-1-inositol [extracellular space] <-> Sn-Glycero-3-phospho-1-inositol [periplasm]
   Genes: WP_007114536.1

62. Glycerophosphserine transport via diffusion (extracellular to periplasm)
   Glycerophosphoserine [extracellular space] <-> Glycerophosphoserine [periplasm]
   Genes: WP_007114536.1

63. Beta D-galactose transport via diffusion (extracellular to periplasm)
   Beta D-Galactose [extracellular space] <-> Beta D-Galactose [periplasm]
   Genes: WP_007114536.1

64. D-galactonate transport via diffusion (extracellular to periplasm)
   D-Galactonate [extracellular space] <-> D-Galactonate [periplasm]
   Genes: WP_007114536.1

65. D-galactarte transport via diffusion (extracellular to periplasm)
   D-Galactarate [extracellular space] <-> D-Galactarate [periplasm]
   Genes: WP_007114536.1

66. D-galactose transport via diffusion (extracellular to periplasm)
   D-Galactose [extracellular space] <-> D-Galactose [periplasm]
   Genes: WP_007114536.1

67. D-gluconate transport via diffusion (extracellular to periplasm)
   D-Gluconate [extracellular space] <-> D-Gluconate [periplasm]
   Genes: WP_007114536.1

68. D-glucarate transport via diffusion (extracellular to periplasm)
   D-Glucarate [extracellular space] <-> D-Glucarate [periplasm]
   Genes: WP_007114536.1

69. Glucose transport via diffusion (extracellular to periplasm)
   D-Glucose [extracellular space] <-> D-Glucose [periplasm]
   Genes: WP_007114536.1

70. D-glucuronat transport via diffusion (extracellular to periplasm)
   D-Glucuronate [extracellular space] <-> D-Glucuronate [periplasm]
   Genes: WP_007110996.1 or WP_007114348.1 or WP_007114536.1

71. L-glutamine transport via diffusion (extracellular to periplasm)
   L-Glutamine [extracellular space] <-> L-Glutamine [periplasm]
   Genes: WP_007114536.1

72. L-glutamate transport via diffusion (extracellular to periplasm)
   L-Glutamate [extracellular space] <-> L-Glutamate [periplasm]
   Genes: WP_007114536.1

73. Glycine betaine transport via diffusion (extracellular to periplasm)
   Glycine betaine [extracellular space] <-> Glycine betaine [periplasm]
   Genes: WP_007114536.1

74. Glycerol-2-phosphate transport via diffusion (extracellular to periplasm)
   Glycerol 2-phosphate [extracellular space] <-> Glycerol 2-phosphate [periplasm]
   Genes: WP_007114536.1

75. Glycerol-3-phosphate transport via diffusion (extracellular to periplasm)
   Glycerol 3-phosphate [extracellular space] <-> Glycerol 3-phosphate [periplasm]
   Genes: WP_007114536.1

76. Glycolate transport via diffusion (extracellular to periplasm)
   Glycolate [extracellular space] <-> Glycolate [periplasm]
   Genes: WP_007114536.1

77. Glycerol transport via diffusion (extracellular to periplasm)
   Glycerol [extracellular space] <-> Glycerol [periplasm]
   Genes: WP_007110996.1 or WP_007114348.1 or WP_007114536.1

78. Glycine transport via diffusion (extracellular to periplasm)
   Glycine [extracellular space] <-> Glycine [periplasm]
   Genes: WP_007114536.1

79. Glutathione transport via diffusion (extracellular to periplasm)
   Reduced glutathione [extracellular space] <-> Reduced glutathione [periplasm]
   Genes: WP_007114536.1

80. Hydrogen peroxide transport via diffusion (external)
   Hydrogen peroxide [extracellular space] <-> Hydrogen peroxide [periplasm]
   Genes: WP_007114536.1

81. H2O transport via diffusion (extracellular to periplasm)
   H2O [extracellular space] <-> H2O [periplasm]
   Genes: WP_007110996.1 or WP_007112191.1 or WP_007114348.1 or WP_007114536.1 (can also be spontaneous)

82. H2s transport via diffusion (extracellular to periplasm)
   Hydrogen sulfide [extracellular space] <-> Hydrogen sulfide [periplasm]
   Genes: WP_007114536.1

83. Hydrogen transport via diffusion (extracellular to periplasm)
   H2 [extracellular space] <-> H2 [periplasm]
   Genes: WP_007110996.1 or WP_007114348.1 or WP_007114536.1

84. Mercury (Hg+2) transport via diffusion (extracellular to periplasm)
   Hg2+ [extracellular space] <-> Hg2+ [periplasm]
   Genes: WP_007114536.1

85. L-histidine transport via diffusion (extracellular to periplasm)
   L-Histidine [extracellular space] <-> L-Histidine [periplasm]
   Genes: WP_007114536.1

86. L-homoserine transport via diffusion (extracellular to periplasm)
   L-Homoserine [extracellular space] <-> L-Homoserine [periplasm]
   Genes: WP_007114536.1

87. 3-(3-hydroxyphenyl)propionate transport via diffusion (extracellular to periplasm)
   3-(3-hydroxy-phenyl)propionate [extracellular space] <-> 3-(3-hydroxy-phenyl)propionate [periplasm]
   Genes: WP_007114536.1

88. Proton transport via diffusion (extracellular to periplasm)
   H+ [extracellular space] <-> H+ [periplasm]
   Genes: WP_007110996.1 or WP_007114348.1 or WP_007114536.1

89. Hexanoate transport via diffusion (extracellular to periplasm)
   Hexanoate (n-C6:0) [extracellular space] <-> Hexanoate (n-C6:0) [periplasm]
   Genes: WP_007114536.1

90. Hypoxanthine transport via diffusion (extracellular to periplasm)
   Hypoxanthine [extracellular space] <-> Hypoxanthine [periplasm]
   Genes: WP_007110996.1 or WP_007114348.1 or WP_007114536.1

91. L-isoleucine transport via diffusion (extracellular to periplasm)
   L-Isoleucine [extracellular space] <-> L-Isoleucine [periplasm]
   Genes: WP_007110996.1 or WP_007114348.1 or WP_007114536.1

92. Indole transport via diffusion (extracellular to periplasm)
   Indole [extracellular space] <-> Indole [periplasm]
   Genes: WP_007114536.1

93. Inositol transport via diffusion (extracellular to periplasm)
   Myo-Inositol [extracellular space] <-> Myo-Inositol [periplasm]
   Genes: WP_007114536.1

94. Potassium transport via diffusion (extracellular to periplasm)
   Potassium [extracellular space] <-> Potassium [periplasm]
   Genes: WP_007110996.1 or WP_007114348.1 or WP_007114536.1

95. L-alanyl-L-glutamate transport via diffusion (extracellular to periplasm)
   L-alanine-L-glutamate [extracellular space] <-> L-alanine-L-glutamate [periplasm]
   Genes: WP_007114536.1

96. Lactose transport via diffusion (extracellular to periplasm)
   Lactose [extracellular space] <-> Lactose [periplasm]
   Genes: WP_007114536.1

97. L-leucine transport via diffusion (extracellular to periplasm)
   L-Leucine [extracellular space] <-> L-Leucine [periplasm]
   Genes: WP_007110996.1 or WP_007114348.1 or WP_007114536.1

98. L-lactate transport via diffusion (extracellular to periplasm)
   L-Lactate [extracellular space] <-> L-Lactate [periplasm]
   Genes: WP_007114536.1

99. L-lysine transport via diffusion (extracellular to periplasm)
   L-Lysine [extracellular space] <-> L-Lysine [periplasm]
   Genes: WP_007110996.1 or WP_007114348.1 or WP_007114536.1

100. D-Malate transport via diffusion (extracellular to periplasm)
   D-Malate [extracellular space] <-> D-Malate [periplasm]
   Genes: WP_007114536.1

101. Malate transport via diffusion (extracellular to periplasm)
   L-Malate [extracellular space] <-> L-Malate [periplasm]
   Genes: WP_007114536.1

102. Melibiose transport via diffusion (extracellular to periplasm)
   Melibiose [extracellular space] <-> Melibiose [periplasm]
   Genes: WP_007114536.1

103. Methanol transport via diffusion (extracellular to periplasm)
   Methanol [extracellular space] <-> Methanol [periplasm]
   Genes: WP_007110996.1 or WP_007114348.1 or WP_007114536.1

104. L-methionine transport via diffusion (extracellular to periplasm)
   L-Methionine [extracellular space] <-> L-Methionine [periplasm]
   Genes: WP_007114536.1

105. Magnesium (Mg+2) transport via diffusion (extracellular to periplasm)
   Magnesium [extracellular space] <-> Magnesium [periplasm]
   Genes: WP_007110996.1 or WP_007114348.1 or WP_007114536.1

106. Minocycline transport via diffusion (extracellular to periplasm)
   Minocycline [extracellular space] <-> Minocycline [periplasm]
   Genes: WP_007114536.1

107. S-methyl-L-methionine transport via diffusion (extracellular to periplasm)
   S-Methyl-L-methionine [extracellular space] <-> S-Methyl-L-methionine [periplasm]
   Genes: WP_007114536.1

108. Manganese (Mn+2) transport via diffusion (extracellular to periplasm)
   Mn2+ [extracellular space] <-> Mn2+ [periplasm]
   Genes: WP_007110996.1 or WP_007114348.1 or WP_007114536.1

109. Molybdate transport via diffusion (extracellular to periplasm)
   Molybdate [extracellular space] <-> Molybdate [periplasm]
   Genes: WP_007110996.1 or WP_007114348.1 or WP_007114536.1

110. Nitrious oxide transport via diffusion (extracellular to periplasm)
   Nitrous oxide [extracellular space] <-> Nitrous oxide [periplasm]
   Genes: WP_007114536.1

111. Nicotinic acid transport via diffusion (extracellular to periplasm)
   Nicotinate [extracellular space] <-> Nicotinate [periplasm]
   Genes: WP_007114536.1

112. Sodium transport via diffusion (extracellular to periplasm)
   Sodium [extracellular space] <-> Sodium [periplasm]
   Genes: WP_007110996.1 or WP_007114348.1 or WP_007114536.1

113. Ammonia transport via diffusion (extracellular to periplasm)
   Ammonium [extracellular space] <-> Ammonium [periplasm]
   Genes: WP_007110996.1 or WP_007114348.1 or WP_007114536.1 (can also be spontaneous)

114. Nickel transport via diffusion (extracellular to periplasm)
   Nickel [extracellular space] <-> Nickel [periplasm]
   Genes: WP_007110996.1 or WP_007114348.1 or WP_007114536.1

115. NMN transport via diffusion (extracellular to periplasm)
   NMN [extracellular space] <-> NMN [periplasm]
   Genes: WP_007114536.1

116. Nitrite transport via diffusion (extracellular to periplasm)
   Nitrite [extracellular space] <-> Nitrite [periplasm]
   Genes: WP_007110996.1 or WP_007114348.1 or WP_007114536.1

117. Nitrate transport via diffusion (extracellular to periplasm)
   Nitrate [extracellular space] <-> Nitrate [periplasm]
   Genes: WP_007110996.1 or WP_007114348.1 or WP_007114536.1

118. Nitric oxide transport via diffusion (extracellular to periplasm)
   Nitric oxide [extracellular space] <-> Nitric oxide [periplasm]
   Genes: WP_007114536.1

119. Oxygen transport via diffusion (extracellular to periplasm)
   O2 [extracellular space] <-> O2 [periplasm]
   Genes: WP_007114536.1

120. Octanoate transport via diffusion (extracellular to periplasm)
   Octanoate (n-C8:0) [extracellular space] <-> Octanoate (n-C8:0) [periplasm]
   Genes: WP_007114536.1

121. Ornithine transport via diffusion (extracellular to periplasm)
   Ornithine [extracellular space] <-> Ornithine [periplasm]
   Genes: WP_007114536.1

122. Phenethylacetaldehyde transport via diffusion (extracellular to periplasm)
   Phenylacetaldehyde [extracellular space] <-> Phenylacetaldehyde [periplasm]
   Genes: WP_007114536.1

123. Phosphate transport via diffusion (extracellular to periplasm)
   Phosphate [extracellular space] <-> Phosphate [periplasm]
   Genes: WP_007110996.1 or WP_007114348.1 or WP_007114536.1

124. Pantothenate transport via diffusion (extracellular to periplasm)
   (R)-Pantothenate [extracellular space] <-> (R)-Pantothenate [periplasm]
   Genes: WP_007114536.1

125. Propionate transport via diffusion
   Propionate (n-C3:0) [extracellular space] <-> Propionate (n-C3:0) [periplasm]
   Genes: WP_007110996.1 or WP_007114348.1 or WP_007114536.1

126. L-Prolinylglycine transport via diffusion (extracellular to periplasm)
   L-Prolinylglycine [extracellular space] <-> L-Prolinylglycine [periplasm]
   Genes: WP_007114536.1

127. L-proline transport via diffusion (extracellular to periplasm)
   L-Proline [extracellular space] <-> L-Proline [periplasm]
   Genes: WP_007114536.1

128. Putrescine transport via diffusion (extracellular to periplasm)
   Putrescine [extracellular space] <-> Putrescine [periplasm]
   Genes: WP_007114536.1

129. Pyridoxamine transport via diffusion (extracellular)
   Pyridoxamine [extracellular space] <-> Pyridoxamine [periplasm]
   Genes: WP_007114536.1

130. Pyridoxine transport via diffusion (extracellular)
   Pyridoxine [extracellular space] <-> Pyridoxine [periplasm]
   Genes: WP_007114536.1

131. Pyruvate transport via diffusion (extracellular to periplasm)
   Pyruvate [extracellular space] <-> Pyruvate [periplasm]
   Genes: WP_007110996.1 or WP_007114348.1 or WP_007114536.1

132. Quinate transport via diffusion (extracellular to periplasm)
   Quinate [extracellular space] <-> Quinate [periplasm]
   Genes: WP_007114536.1

133. Raffinose transport transport via diffusion extracellular to periplasm
   Raffinose [extracellular space] <-> Raffinose [periplasm]
   Genes: WP_007114499.1 or WP_007114536.1

134. Ribose transport via diffusion (extracellular to periplasm)
   D-Ribose [extracellular space] <-> D-Ribose [periplasm]
   Genes: WP_007114536.1

135. L-serine transport via diffusion (extracellular to periplasm)
   L-Serine [extracellular space] <-> L-Serine [periplasm]
   Genes: WP_007114536.1

136. Sulfite transport via diffusion (extracellular to periplasm)
   Sulfite [extracellular space] <-> Sulfite [periplasm]
   Genes: WP_007110996.1 or WP_007114348.1 or WP_007114536.1

137. Sulfate transport via diffusion (extracellular to periplasm)
   Sulfate [extracellular space] <-> Sulfate [periplasm]
   Genes: WP_007110996.1 or WP_007114348.1 or WP_007114536.1

138. Spermidine transport via diffusion (extracellular to periplasm)
   Spermidine [extracellular space] <-> Spermidine [periplasm]
   Genes: WP_007114536.1

139. Succinate transport via diffusion (extracellular to periplasm)
   Succinate [extracellular space] <-> Succinate [periplasm]
   Genes: WP_007114536.1

140. Sucrose transport transport via diffusion (extracellular to periplasm)
   Sucrose [extracellular space] <-> Sucrose [periplasm]
   Genes: WP_007113051.1 or WP_007114536.1

141. Sucrose transport via permease
   Sucrose [periplasm] -> Sucrose [cytosol]

142. D-tartrate transport via diffusion (extracellular to periplasm)
   D-tartrate [extracellular space] <-> D-tartrate [periplasm]
   Genes: WP_007114536.1

143. Tartrate transport via diffusion (extracellular to periplasm)
   L-tartrate [extracellular space] <-> L-tartrate [periplasm]
   Genes: WP_007114536.1

144. Taurine transport via diffusion (extracellular to periplasm)
   Taurine [extracellular space] <-> Taurine [periplasm]
   Genes: WP_007110996.1 or WP_007114348.1 or WP_007114536.1

145. Tetrathionate transport via diffusion extracellular to periplasm
   Tetrathionate [extracellular space] <-> Tetrathionate [periplasm]
   Genes: WP_007114536.1

146. Thymidine transport via diffusion (extracellular to periplasm)
   Thymidine [extracellular space] <-> Thymidine [periplasm]
   Genes: WP_007114536.1

147. Thiamine transport via diffusion (extracellular to periplasm)
   Thiamin [extracellular space] <-> Thiamin [periplasm]
   Genes: WP_007114536.1

148. L-threonine transport via diffusion (extracellular to periplasm)
   L-Threonine [extracellular space] <-> L-Threonine [periplasm]
   Genes: WP_007114536.1

149. Trimethylamine N-oxide transport via diffusion (extracellular to periplasm)
   Trimethylamine N-oxide [extracellular space] <-> Trimethylamine N-oxide [periplasm]
   Genes: WP_007114536.1

150. Trimethylamine transport via diffusion (extracellular to periplasm)
   Trimethylamine [extracellular space] <-> Trimethylamine [periplasm]
   Genes: WP_007114536.1

151. Trehalose transport via diffusion (extracellular to periplasm)
   Trehalose [extracellular space] <-> Trehalose [periplasm]
   Genes: WP_007114536.1

152. Thiosulfate transport via diffusion (extracellular to periplasm)
   Thiosulfate [extracellular space] <-> Thiosulfate [periplasm]
   Genes: WP_007110996.1 or WP_007114348.1 or WP_007114536.1

153. Tetracycline transport via diffusion (extracellular to periplasm)
   Tetracycline [extracellular space] <-> Tetracycline [periplasm]
   Genes: WP_007114536.1

154. Tyramine transport via diffusion (extracellular to periplasm)
   Tyramine [extracellular space] <-> Tyramine [periplasm]
   Genes: WP_007114536.1

155. L-tyrosine transport via diffusion (extracellular to periplasm)
   L-Tyrosine [extracellular space] <-> L-Tyrosine [periplasm]
   Genes: WP_007114536.1

156. Urea transport via diffusion (extracellular to periplasm)
   Urea [extracellular space] <-> Urea [periplasm]
   Genes: WP_007114536.1

157. L-valine transport via diffusion (extracellular to periplasm)
   L-Valine [extracellular space] <-> L-Valine [periplasm]
   Genes: WP_007110996.1 or WP_007114348.1 or WP_007114536.1

158. Xanthine transport via diffusion (extracellular to periplasm)
   Xanthine [extracellular space] <-> Xanthine [periplasm]
   Genes: WP_007114536.1

159. Xanthosine transport via diffusion (extracellular to periplasm)
   Xanthosine [extracellular space] <-> Xanthosine [periplasm]
   Genes: WP_007114536.1

160. D-xylose transport via diffusion (extracellular to periplasm)
   D-Xylose [extracellular space] <-> D-Xylose [periplasm]
   Genes: WP_007114536.1

161. L-xylulose transport via diffusion (extracellular to periplasm)
   L-Xylulose [extracellular space] <-> L-Xylulose [periplasm]
   Genes: WP_007114536.1

162. Zinc (Zn+2) transport via diffusion (extracellular to periplasm)
   Zinc [extracellular space] <-> Zinc [periplasm]
   Genes: WP_007110996.1 or WP_007114348.1 or WP_007114536.1

Genes: WP_007114499.1, WP_007114536.1, WP_007110996.1, WP_007114348.1, WP_007112191.1, WP_007113051.1